# Valine, leucine and isoleucine degradation - Uruburuella testudinis
KEGG pathway ute00280
Organism: Uruburuella testudinis (Prokaryotes > Bacteria > Betaproteobacteria > Uruburuella)
Genes are placed on KEGG's reference pathway by orthology. The organism may not use every step.
Only part of this genome's gene assignments is listed here.
Class: Metabolism > Amino acid metabolism

Reactions:
L-Leucine <=> 4-Methyl-2-oxopentanoate. L-Leucine + 2-Oxoglutarate <=> 4-Methyl-2-oxopentanoate + L-Glutamate (R01090, EC 2.6.1.42). Catalysed by branched-chain amino acid aminotransferase: LVJ83_05490.
Enzyme N6-(dihydrolipoyl)lysine => Enzyme N6-(lipoyl)lysine. Enzyme N6-(dihydrolipoyl)lysine + NAD+ <=> Enzyme N6-(lipoyl)lysine + NADH + H+ (R07618, EC 1.8.1.4). Catalysed by dihydrolipoyl dehydrogenase: LVJ83_03805, lpdA (LVJ83_05150), lpdA (LVJ83_07760).
2-Methylacetoacetyl-CoA => Propanoyl-CoA + Acetyl-CoA. Propanoyl-CoA + Acetyl-CoA <=> CoA + 2-Methylacetoacetyl-CoA (R00927, EC 2.3.1.16). Catalysed by acetyl-CoA acyltransferase: LVJ83_01290.
Acetyl-CoA <=> Acetoacetyl-CoA. 2 Acetyl-CoA <=> CoA + Acetoacetyl-CoA (R00238, EC 2.3.1.16, 2.3.1.9). Catalysed by acetyl-CoA C-acetyltransferase: LVJ83_09015; acetyl-CoA acyltransferase: LVJ83_01290.
(S)-Methylmalonate semialdehyde => Methylmalonate. (S)-Methylmalonate semialdehyde + NAD+ + H2O <=> Methylmalonate + NADH + H+ (R03869, EC 1.2.1.3). Catalysed by aldehyde dehydrogenase (NAD+): LVJ83_09560, LVJ83_10290.
L-Valine <=> 3-Methyl-2-oxobutanoic acid. L-Valine + 2-Oxoglutarate <=> 3-Methyl-2-oxobutanoic acid + L-Glutamate (R01214, EC 2.6.1.42). Catalysed by branched-chain amino acid aminotransferase: LVJ83_05490.
L-Isoleucine <=> (S)-3-Methyl-2-oxopentanoic acid. L-Isoleucine + 2-Oxoglutarate <=> (S)-3-Methyl-2-oxopentanoic acid + L-Glutamate (R02199, EC 2.6.1.42). Catalysed by branched-chain amino acid aminotransferase: LVJ83_05490.
